EMBL GEMs Arcobacter anaerophilus IR 1: Murein Biosynthesis
Organism: Arcobacter anaerophilus IR 1
10 reactions and 3 genes.
The model file names no subsystems; reactions are grouped by the subsystem or pathway that their identifiers have in BiGG, VMH, KEGG or MetaCyc, so a group may be only a fragment of its pathway.

- N-Acetyl-D-mannosamine + H2O + Phosphoenolpyruvate => N-Acetylneuraminate + Phosphate in the cytosol. N-Acetylneuraminate pyruvate-lyase (EC 2.5.1.56), encoded by WP_084593335.1.
- H2O + Two linked disacharide pentapeptide and tripeptide murein units (uncrosslinked, middle of chain) => D-Alanine + Two linked disacharide tetrapeptide and tripeptide murein units (uncrosslinked, middle of chain) in the periplasm. Murein D,D-carboxypeptidase (murein5p3p) (periplasm) (EC 3.4.16.4), no gene assigned.
- 2 Undecaprenyl-diphospho-N-acetylmuramoyl-(N-acetylglucosamine)-L-ala-D-glu-meso-2,6-diaminopimeloyl-D-ala-D-ala [cytosol] => 2 H+ [cytosol] + 2 Undecaprenyl diphosphate [cytosol] + Two linked disacharide pentapeptide murein units (uncrosslinked, middle of chain) [periplasm]. Murein polymerizing transglycosylase, encoded by WP_044417344.1.
- Two linked disacharide pentapeptide murein units (uncrosslinked, middle of chain) => D-Alanine + Two disacharide linked murein units, pentapeptide crosslinked tetrapeptide (A2pm->D-ala) (middle of chain) in the periplasm. Murein crosslinking transpeptidase 1A:(A2pm->D-ala) (periplasm), encoded by WP_044418450.1.
- H2O + Two disacharide linked murein units, pentapeptide crosslinked tetrapeptide (A2pm->D-ala) (middle of chain) => D-Alanine + Two disacharide linked murein units, tetrapeptide corsslinked tetrapeptide (A2pm->D-ala) (middle of chain) in the periplasm. Murein D,D-carboxypeptidase (murein5px4p) (periplasm) (EC 3.4.16.4), no gene assigned.
- Two linked disacharide pentapeptide murein units (uncrosslinked, middle of chain) => D-Alanyl-D-alanine + Two disacharide linked murein units, pentapeptide corsslinked tripeptide (A2pm->A2pm) (middle of chain) in the periplasm. Murein crosslinking transpeptidase 1B:(A2pm->A2pm) (periplasm), encoded by WP_044418450.1.
- H2O + Two disacharide linked murein units, pentapeptide corsslinked tripeptide (A2pm->A2pm) (middle of chain) => D-Alanyl-D-alanine + Two disacharide linked murein units, tripeptide crosslinked tripeptide (A2pm->A2pm) (middle of chain) in the periplasm. Murein L,D-carboxypeptidase (murein5px3p) (periplasm) (EC 3.4.17.13), no gene assigned.
- Undecaprenyl-diphospho-N-acetylmuramoyl-(N-acetylglucosamine)-L-ala-D-glu-meso-2,6-diaminopimeloyl-D-ala-D-ala [cytosol] + Two linked disacharide pentapeptide murein units (uncrosslinked, middle of chain) [periplasm] => H+ [cytosol] + Undecaprenyl diphosphate [cytosol] + Three linked disacharide pentapeptide murein units (uncrosslinked, middle of chain) [periplasm]. Murein polymerizing transglycosylase 2 (three linked units), no gene assigned.
- Three linked disacharide pentapeptide murein units (uncrosslinked, middle of chain) => 2 D-Alanine + Three disacharide linked murein units (pentapeptide crosslinked tetrapeptide (A2pm->D-ala) tetrapeptide corsslinked tetrapeptide (A2pm->D-ala)) (middle of chain) in the periplasm. Murein crosslinking transpeptidase 1A:(A2pm->D-ala) (periplasm), encoded by WP_044418450.1.
- H2O + Three disacharide linked murein units (pentapeptide crosslinked tetrapeptide (A2pm->D-ala) tetrapeptide corsslinked tetrapeptide (A2pm->D-ala)) (middle of chain) => D-Alanine + Three disacharide linked murein units (tetrapeptide crosslinked tetrapeptide (A2pm->D-ala) & tetrapeptide corsslinked tetrapeptide (A2pm->D-ala)) (middle of chain) in the periplasm. Murein D,D-carboxypeptidase (murein5px4px4p) (periplasm) (EC 3.4.16.4), no gene assigned.